# Apoptosis - fly - Micropterus salmoides (largemouth bass)
KEGG pathway msam04214
Organism: Micropterus salmoides (largemouth bass) (Eukaryotes > Animals > Fishes > other Teleostei)
Derived from the reference map by orthology, which does not show that the pathway is active here.
Class: Cellular Processes > Cell growth and death

[Interactions and regulation (reference wiring, genes placed by orthology)]
elf2a group (elf2a, elf1, elf2b, 119902437 [ELF1_2_4]) induces expression of casp7/119914744 [CASP7]/119919358 [CASP7].
prdx4 inhibits xiap.
xiap inhibits casp7/119914744 [CASP7]/119919358 [CASP7] and traf4a.
casp7/119914744 [CASP7]/119919358 [CASP7] inhibits btf3l4/119892173 [EGD1], lmnl3/lmnb2/lmnb1, eif5 and parp1.
traf4a activates map3k5/si:ch211-1i11.3.
map3k5/si:ch211-1i11.3 indirectly activates mapk9 group (mapk9, mapk10, mapk8b, mapk8a).
mapk9 group activates jun/june/119902398 [JUN] by phosphorylation.
jun/june/119902398 [JUN] induces expression of dusp10.
dusp10 inhibits mapk9 group.
eif2ak3 activates atf4b/atf4a.
atf4b/atf4a inhibits and represses expression of xiap.
119903298 [HTRA2] inhibits xiap.
casp10 group (casp10, 119902446 [CASP8], 119902447 [CASP8], 119902448 [CASP8]) activates casp7/119914744 [CASP7]/119919358 [CASP7].
egfra/119913984 [EGFR] activates kras/zgc:55558.
kras/zgc:55558 activates braf/119882013 [BRAF].
braf/119882013 [BRAF] activates mapk3/mapk1.
The complex of stk3 + sav1 + lats2/lats1 inhibits and represses expression of xiap.
atm activates tp63.
atr activates tp63.
traf6 activates the complex of tab2 + map3k7/119911008 [MAP3K7].
map3k7/119911008 [MAP3K7] activates map2k7 by phosphorylation.
map2k7 activates mapk9 group by phosphorylation.

[Genes]
119892173: transcription factor BTF3-like [K01527]
btf3l4 (119900824): transcription factor BTF3 homolog 4 [K01527]
apaf1 (119918136): apoptotic protease-activating factor 1 isoform X1 [K02084]
boka (119901187): Bcl-2-related ovarian killer protein [K02561]
bokb (119902109): Bcl-2-related ovarian killer protein [K02561]
traf6 (119889757): TNF receptor-associated factor 6 [K03175; EC 2.3.2.27]
eif5 (119909975): translation initiation factor 5 [K03262]
prdx4 (119895066): peroxiredoxin-4 [K03386; EC 1.11.1.24]
egfra (119901961): epidermal growth factor receptor [K04361; EC 2.7.10.1]
119913984: melanoma receptor tyrosine-protein kinase-like [K04361; EC 2.7.10.1]
119882013: LOW QUALITY PROTEIN: serine/threonine-protein kinase B-raf-like [K04365; EC 2.7.11.1]
braf (119917992): LOW QUALITY PROTEIN: serine/threonine-protein kinase B-raf [K04365; EC 2.7.11.1]
mapk3 (119886325): mitogen-activated protein kinase 3 [K04371; EC 2.7.11.24]
mapk1 (119891295): mitogen-activated protein kinase 1 [K04371; EC 2.7.11.24]
atf4b (119885408): activating transcription factor 4b [K04374]
atf4a (119898630): cyclic AMP-dependent transcription factor ATF-4 isoform X1 [K04374]
119914744: caspase-7-like [K04397; EC 3.4.22.60]
casp7 (119916041): caspase-7 [K04397; EC 3.4.22.60]
119919358: caspase-3-like [K04397; EC 3.4.22.60]
119902446: caspase-8-like [K04398; EC 3.4.22.61]
119902447: caspase-8-like [K04398; EC 3.4.22.61]
119902448: caspase-8-like [K04398; EC 3.4.22.61]
casp10 (119904125): caspase-8 [K04398; EC 3.4.22.61]
tab2 (119908779): TGF-beta-activated kinase 1 and MAP3K7-binding protein 2 isoform X1 [K04404]
stk3 (119907170): serine/threonine-protein kinase 3 [K04412]
si:ch211-1i11.3 (119897276): mitogen-activated protein kinase kinase kinase 5 isoform X1 [K04426; EC 2.7.11.25]
map3k5 (119909551): mitogen-activated protein kinase kinase kinase 5 isoform X1 [K04426; EC 2.7.11.25]
map3k7 (119908660): mitogen-activated protein kinase kinase kinase 7 isoform X1 [K04427; EC 2.7.11.25]
119911008: mitogen-activated protein kinase kinase kinase 7-like [K04427; EC 2.7.11.25]
map2k7 (119899297): dual specificity mitogen-activated protein kinase kinase 7 isoform X1 [K04431; EC 2.7.12.2]
mapk9 (119888580): mitogen-activated protein kinase 9 isoform X1 [K04440; EC 2.7.11.24]
mapk10 (119915031): mitogen-activated protein kinase 10 isoform X1 [K04440; EC 2.7.11.24]
mapk8b (119915573): mitogen-activated protein kinase 8 isoform X1 [K04440; EC 2.7.11.24]
mapk8a (119917030): mitogen-activated protein kinase 8 isoform X1 [K04440; EC 2.7.11.24]
jun (119901002): transcription factor AP-1 isoform X1 [K04448]
119902398: transcription factor AP-1-like [K04448]
june (119915034): junE proto-oncogene, AP-1 transcription factor subunit [K04448]
xiap (119889051): E3 ubiquitin-protein ligase XIAP isoform X1 [K04725; EC 2.3.2.27]
aifm1 (119895094): apoptosis-inducing factor 1, mitochondrial isoform X1 [K04727; EC 1.-.-.-]
atm (119882548): serine-protein kinase ATM isoform X1 [K04728; EC 2.7.11.1]
tspo (119886747): translocator protein [K05770]
mfn2 (119904959): mitofusin-2 [K06030; EC 3.6.5.-]
atr (119910400): serine/threonine-protein kinase ATR isoform X1 [K06640; EC 2.7.11.1]
lmnl3 (119890351): lamin L3 isoform X1 [K07611]
lmnb2 (119901306): lamin-B2 [K07611]
lmnb1 (119914511): lamin-B1 [K07611]
zgc:55558 (119886647): zgc:55558 [K07827]
kras (119893343): GTPase KRas [K07827]
rhot1a (119888417): mitochondrial Rho GTPase 1-A isoform X1 [K07870; EC 3.6.5.-]
rhot1b (119899239): mitochondrial Rho GTPase 1b isoform X1 [K07870; EC 3.6.5.-]
119903298: serine protease HTRA2, mitochondrial-like isoform X1 [K08669; EC 3.4.21.108]
119904122: cytochrome c [K08738]
119912565: cytochrome c [K08738]
lats2 (119904473): serine/threonine-protein kinase LATS2 [K08791; EC 2.7.11.1]
lats1 (119908922): serine/threonine-protein kinase LATS1 [K08791; EC 2.7.11.1]
eif2ak3 (119910044): eukaryotic translation initiation factor 2-alpha kinase 3 [K08860; EC 2.7.11.1]
elf2a (119888877): ETS-related transcription factor Elf-2a isoform X1 [K09428]
elf1 (119889006): ETS-related transcription factor Elf-1 isoform X1 [K09428]
elf2b (119899703): ETS-related transcription factor Elf-2b isoform X1 [K09428]
119902437: ETS-related transcription factor Elf-1-like isoform X1 [K09428]
traf4a (119882582): TNF receptor-associated factor 4 [K09848]
tp63 (119901157): tumor protein 63 isoform X1 [K10149]
birc6 (119917322): baculoviral IAP repeat-containing protein 6 isoform X1 [K10586; EC 2.3.2.23]
sav1 (119910241): scaffold protein salvador [K16686]
si:dkey-32e23.4 (119891094): dynamin-1-like protein isoform X1 [K17065; EC 3.6.5.5]
119893569: dynamin-1-like protein isoform X1 [K17065; EC 3.6.5.5]
119918488: dynamin-1-like protein isoform X1 [K17065; EC 3.6.5.5]
dusp10 (119893006): dual specificity protein phosphatase 10 [K20216; EC 3.1.3.16, 3.1.3.48]
parp1 (119909255): poly [ADP-ribose] polymerase 1 [K24070; EC 2.4.2.30]
